Organism: Boudabousia tangfeifanii VUL4 3, genome GCF_001856685.1 (Actinomycetota); 8 of 11 orthologous groups of one pathway present.

- Cdd, Cytidine deaminase (COG0295; EC 3.5.4.5): BK816_RS06570 (WP_071164456.1, 133 aa)
  (1) cytidine + H2O + H(+) = uridine + NH4(+). (2) 2'-deoxycytidine + H2O + H(+) = 2'-deoxyuridine + NH4(+)
- Upp, Uracil phosphoribosyltransferase (COG0035; EC 2.4.2.9): BK816_RS08325 (WP_071164746.1, 212 aa)
  UMP + diphosphate = 5-phospho-alpha-D-ribose 1-diphosphate + uracil
- PyrR, Uracil phosphoribosyltransferase (COG2065; EC 2.4.2.9): BK816_RS04335 (WP_071164085.1, 179 aa)
  UMP + diphosphate = 5-phospho-alpha-D-ribose 1-diphosphate + uracil
- Udk, Uridine kinase (COG0572; EC 2.7.1.48): BK816_RS02835 (WP_236842348.1, 206 aa), BK816_RS06735 (WP_083379130.1, 200 aa)
  (1) uridine + ATP = UMP + ADP + H(+). (2) cytidine + ATP = CMP + ADP + H(+)
- DeoA, Thymidine phosphorylase (COG0213; EC 2.4.2.4): BK816_RS06565 (WP_071164455.1, 432 aa)
  thymidine + phosphate = 2-deoxy-alpha-D-ribose 1-phosphate + thymine
- NrdB, Ribonucleotide reductase beta subunit (COG0208; EC 1.17.4.1): BK816_RS00330 (WP_071163392.1, 321 aa)
  a 2'-deoxyribonucleoside 5'-diphosphate + [thioredoxin]-disulfide + H2O = a ribonucleoside 5'-diphosphate + [thioredoxin]-dithiol
- NrdA, Ribonucleotide reductase alpha subunit (COG0209; EC 1.17.4.1): BK816_RS00165 (WP_071163362.1, 718 aa)
  a 2'-deoxyribonucleoside 5'-diphosphate + [thioredoxin]-disulfide + H2O = a ribonucleoside 5'-diphosphate + [thioredoxin]-dithiol
- Tdk, Thymidine kinase (COG1435; EC 2.7.1.21): BK816_RS05300 (WP_071164246.1, 213 aa)
  thymidine + ATP = dTMP + ADP + H(+)
Not found in this genome: SsnA (COG0402), Udp (COG2820), URH1 (COG1957)

Pathway or system: Pyrimidine salvage.
